Glycolysis in Brevirhabdus pacifica

Class: Carbohydrate degradation. Proteins placed by automatic annotation (unreviewed entries).

Sub-pathway: D-glyceraldehyde 3-phosphate and glycerone phosphate from D-glucose
Step 2 of 4: glucose-6-phosphate isomerase (EC 5.3.1.9). Genes: pgi (BV394_01200, A0A1U7DLP2)
  alpha-D-glucose 6-phosphate = beta-D-fructose 6-phosphate [RHEA:11816]
Step 4 of 4: fructose-bisphosphate aldolase (EC 4.1.2.13). Genes: BV394_04625 (A0A1U7DGI6), BV394_09970 (A0A1U7DJD9)
  beta-D-fructose 1,6-bisphosphate = D-glyceraldehyde 3-phosphate + dihydroxyacetone phosphate [RHEA:14729]

Sub-pathway: D-glyceraldehyde 3-phosphate from glycerone phosphate
Step 1 of 1: triose-phosphate isomerase (EC 5.3.1.1). Genes: tpiA (BV394_13950, A0A1U7DL87)
  D-glyceraldehyde 3-phosphate = dihydroxyacetone phosphate [RHEA:18585]

Sub-pathway: pyruvate from D-glyceraldehyde 3-phosphate
Step 2 of 5: phosphoglycerate kinase (EC 2.7.2.3). Genes: pgk (BV394_00470, A0A1U7DEJ1), pgk (BV394_09965, A0A1U7DJ41), pgk (BV394_04620, A0A1U7DM23)
  (2R)-3-phosphoglycerate + ATP = (2R)-3-phospho-glyceroyl phosphate + ADP [RHEA:14801]
Step 3 of 5: phosphoglycerate mutase (2,3-diphosphoglycerate-dependent) (EC 5.4.2.11); phosphoglycerate mutase (2,3-diphosphoglycerate-independent) (EC 5.4.2.12). Genes: gpmI (BV394_10040, A0A1U7DJB7)
  (2R)-2-phosphoglycerate = (2R)-3-phosphoglycerate [RHEA:15901]
Step 4 of 5: phosphopyruvate hydratase (EC 4.2.1.11). Genes: eno (BV394_00500, A0A1U7DEH1)
  (2R)-2-phosphoglycerate = phosphoenolpyruvate + H2O [RHEA:10164]
Step 5 of 5: pyruvate kinase (EC 2.7.1.40). Genes: BV394_07265 (A0A1U7DI09)
  pyruvate + ATP = phosphoenolpyruvate + ADP + H(+) [RHEA:18157]
